CTP biosynthesis via de novo pathway in Paractinoplanes abujensis

Class: Pyrimidine metabolism. Proteins placed by automatic annotation (unreviewed entries).

Sub-pathway: UDP from UMP (UMPK route)
Step 1 of 1: UMP kinase (EC 2.7.4.22). Genes: pyrH (BKA14_007453, A0A7W7CZ11)
  UMP + ATP = UDP + ADP [RHEA:24400]

Sub-pathway: CTP from UDP
Step 2 of 2: CTP synthase (glutamine hydrolyzing) (EC 6.3.4.2). Genes: pyrG (BKA14_000017, A0A7W7CKA7)
  UTP + L-glutamine + ATP + H2O = CTP + L-glutamate + ADP + phosphate + 2 H(+) [RHEA:26426]
  L-glutamine + H2O = L-glutamate + NH4(+) [RHEA:15889]
  UTP + NH4(+) + ATP = CTP + ADP + phosphate + 2 H(+) [RHEA:16597]
